AGORA2 Pediococcus acidilactici ERR2221382: Purine synthesis
Organism: Pediococcus acidilactici ERR2221382
11 reactions and 13 genes.
Reactions are grouped by the subsystem they have in other AGORA2 strains.

reaction | equation | compartment | EC | gene rule | PMID
ADSL1r: adenylsuccinate lyase | N6-(1,2-Dicarboxyethyl)-AMP <-> AMP + Fumarate | cytoplasm | 4.3.2.2 | ERR2221382.contigs.RAST.CDS.1179 | -
ADSL2r: adenylosuccinate lyase | (S)-2-[5-Amino-1-(5-phospho-D-ribosyl)imidazole-4-carboxamido]succinate <-> 5-Amino-1-(5-Phospho-D-ribosyl)imidazole-4-carboxamide + Fumarate | cytoplasm | 4.3.2.2 | ERR2221382.contigs.RAST.CDS.1179 | -
AICART: Phosphoribosylaminoimidazolecarboxamide Formyltransferase | 10-Formyltetrahydrofolate + 5-Amino-1-(5-Phospho-D-ribosyl)imidazole-4-carboxamide <-> 5-Formamido-1-(5-phospho-D-ribosyl)imidazole-4-carboxamide + 5,6,7,8-Tetrahydrofolate | cytoplasm | 2.1.2.3 | ERR2221382.contigs.RAST.CDS.1513 and ERR2221382.contigs.RAST.CDS.1513 | -
IMPC: IMP Cyclohydrolase | H2O + IMP <-> 5-Formamido-1-(5-phospho-D-ribosyl)imidazole-4-carboxamide | cytoplasm | 2.1.2.3, 3.5.4.10 | ERR2221382.contigs.RAST.CDS.1513 and ERR2221382.contigs.RAST.CDS.1513 | -
GLUPRT: Glutamine Phosphoribosyldiphosphate Amidotransferase | L-glutamine + H2O + 5-Phospho-alpha-D-ribose 1-diphosphate -> L-glutamate + Diphosphate + 5-Phospho-beta-D-ribosylamine | cytoplasm | 2.4.2.14 | ERR2221382.contigs.RAST.CDS.1516 | -
PRAGS: phosphoribosylglycinamide synthetase | ATP + Glycine + 5-Phospho-beta-D-ribosylamine -> ADP + N1-(5-Phospho-D-ribosyl)glycinamide + H+ + phosphate | cytoplasm | 6.3.4.13 | ERR2221382.contigs.RAST.CDS.1512 | -
GARFTi: phosphoribosylglycinamide formyltransferase, irreversible | 10-Formyltetrahydrofolate + N1-(5-Phospho-D-ribosyl)glycinamide -> N2-Formyl-N1-(5-phospho-D-ribosyl)glycinamide + H+ + 5,6,7,8-Tetrahydrofolate | cytoplasm | 2.1.2.2 | ERR2221382.contigs.RAST.CDS.1514 | -
PRFGS: Phosphoribosylformylglycinamidine Synthase | ATP + N2-Formyl-N1-(5-phospho-D-ribosyl)glycinamide + L-glutamine + H2O -> ADP + 2-(Formamido)-N1-(5-phospho-D-ribosyl)acetamidine + L-glutamate + H+ + phosphate | cytoplasm | 6.3.5.3 | ERR2221382.contigs.RAST.CDS.1517 and ERR2221382.contigs.RAST.CDS.1518 and ERR2221382.contigs.RAST.CDS.1519 | -
PRAIS: phosphoribosylaminoimidazole synthase | ATP + 2-(Formamido)-N1-(5-phospho-D-ribosyl)acetamidine -> ADP + 5-amino-1-(5-phospho-D-ribosyl)imidazole + 2 H+ + phosphate | cytoplasm | 6.3.3.1 | ERR2221382.contigs.RAST.CDS.1515 | -
AIRC4: Phosphoribosylaminoimidazole carboxylase | 5-amino-1-(5-phospho-D-ribosyl)imidazole + ATP + Bicarbonate -> 5-amino-1-(5-phospho-D-ribosyl)imidazole-4-carboxylate + ADP + H+ + phosphate | cytoplasm | 4.1.1.21 | (ERR2221382.contigs.RAST.CDS.1030 or ERR2221382.contigs.RAST.CDS.1521) and ERR2221382.contigs.RAST.CDS.1522 | -
PRASCSi: phosphoribosylaminoimidazolesuccinocarboxamide synthase | 5-amino-1-(5-phospho-D-ribosyl)imidazole-4-carboxylate + L-aspartate + ATP -> (S)-2-[5-Amino-1-(5-phospho-D-ribosyl)imidazole-4-carboxamido]succinate + ADP + H+ + phosphate | cytoplasm | 6.3.2.6 | ERR2221382.contigs.RAST.CDS.1520 | -

Genes: ERR2221382.contigs.RAST.CDS.1179, ERR2221382.contigs.RAST.CDS.1513, ERR2221382.contigs.RAST.CDS.1030, ERR2221382.contigs.RAST.CDS.1521, ERR2221382.contigs.RAST.CDS.1522, ERR2221382.contigs.RAST.CDS.1514, ERR2221382.contigs.RAST.CDS.1516, ERR2221382.contigs.RAST.CDS.1512, ERR2221382.contigs.RAST.CDS.1515, ERR2221382.contigs.RAST.CDS.1520, ERR2221382.contigs.RAST.CDS.1517, ERR2221382.contigs.RAST.CDS.1518, ERR2221382.contigs.RAST.CDS.1519